A KEGG organism pathway
Organism: Camelus ferus (Wild Bactrian camel) (Eukaryotes > Animals > Mammals > Artiodactyla)
Derived from the reference map by orthology, which does not show that the pathway is active here.

## Interactions and regulation (reference wiring, genes placed by orthology)
* Key: -> activation, -| inhibition, => induced expression, =| repressed expression, --- binding, -+- dissociation, ..> indirect effect, -/- lost interaction, ... state change.
* TGFA -> EGFR
* EGFR -> SHC1 group (SHC1, SHC2, SHC3, SHC4); PIK3CD group (PIK3CD, PIK3CB, PIK3CA, PIK3R2, PIK3R1, 102505690 [PIK3R1_2_3])
* EGFR -> PLCG1/PLCG2 (indirect effect)
* SHC1 group -> GRB2
* GRB2 -> SOS1/SOS2
* SOS1/SOS2 -> HRAS/KRAS/NRAS
* HRAS/KRAS/NRAS -> ARAF/BRAF/RAF1
* ARAF/BRAF/RAF1 -> MAP2K1/MAP2K2 (phosphorylation)
* MAP2K1/MAP2K2 -> MAPK1/MAPK3 (phosphorylation)
* PLCG1/PLCG2 -> D-myo-Inositol 1,4,5-trisphosphate; Diacylglycerol
* Diacylglycerol -> PRKCA/PRKCB/PRKCG
* PRKCA/PRKCB/PRKCG -> ELK1
* PIK3CD group -> Phosphatidylinositol-3,4,5-trisphosphate
* Phosphatidylinositol-3,4,5-trisphosphate -> AKT2 group (AKT2, AKT3, AKT1, 102519101 [AKT])
* AKT2 group -> MTOR (indirect effect)
* AKT2 group -| BAD
* BAD -| BCL2L1
* MTOR -> RPS6KB1/RPS6KB2
* Calcium cation -> PRKCA/PRKCB/PRKCG
* RB1 -/- E2F1/E2F2/E2F3
* IGF2 -> IGF1R
* IGF1R -> SHC1 group; PIK3CD group
* TERT -> DNA
* PTEN -/- Phosphatidylinositol-3,4,5-trisphosphate
* TP53 -/- CDKN1A; GADD45A/GADD45B/GADD45G; 102512073 [BAX]; BAK1; DDB2; POLK
* 102517211 [CDKN2A] -/- the complex of CDK4/CDK6 + CCND1
* the complex of CDK4/CDK6 + CCND1 phosphorylates RB1
* RB1 -+- E2F1/E2F2/E2F3
* TGFB1/TGFB2/TGFB3 -> the complex of TGFBR1 + TGFBR2
* the complex of TGFBR1 + TGFBR2 -/- SMAD2/SMAD3
* SMAD2/SMAD3 --- SMAD4
* WNT1 group (WNT1, WNT2, WNT2B, WNT3A, WNT3, WNT4, WNT5A, WNT5B, WNT6, WNT7A, WNT7B, WNT8B, WNT8A, WNT9A, WNT9B, WNT10A, WNT10B, WNT11, WNT16) -> the complex of LRP6/LRP5 + FZD1 group (FZD1, FZD2, FZD3, FZD4, FZD5, FZD8, FZD6, FZD9, FZD10)
* FZD1 group -> DVL1/DVL3/DVL2
* DVL1/DVL3/DVL2 --- FRAT1/FRAT2
* DVL1/DVL3/DVL2 -| GSK3B
* Superoxide -| KEAP1
* KEAP1 -| NFE2L2
* Acrolein -| KEAP1
* Hydroperoxyl radical -| KEAP1
* 4-Hydroxynonenal -| KEAP1
* the complex of AXIN1/AXIN2 + APC2/APC + GSK3B -| the complex of CSNK1A1/106730358 [CSNK1A]/116666301 [CSNK1A] + CTNNB1 (phosphorylation)
* Hydrogen peroxide -| KEAP1
* Nitric oxide -| KEAP1
* CTNNB1 -> TCF7 group (TCF7, TCF7L1, TCF7L2, LEF1)
* TCF7 group => MYC; CCND1
* Hydroxyl radical -| KEAP1
* NFE2L2 => HMOX1; NQO1; GSTM4 group (GSTM4, MGST2, MGST1, MGST3, GSTM3, GSTP1, 102504304 [GST], 102504562 [GST], 102506036 [GST], 102508758 [GST], 102514464 [GST], 102514716 [GST], 102518805 [GST], 102519717 [GST], 102519947 [GST], 102523245 [GST], 102523663 [GST], 102522092 [GSTP]); TXNRD3/TXNRD1/TXNRD2
* HGF -> 102504138 [MET]
* 102504138 [MET] -> GRB2; GAB1
* GAB1 -> PIK3CD group
* AKT2 group -| BAD (phosphorylation)
* the complex of ARID1B/ARID1A + ACTB group (ACTB, ACTG1, 102509393 [ACTB_G1], 102516333 [ACTB_G1], 116660822 [ACTB_G1]) + PHF10/DPF3/DPF1 + ACTL6A/ACTL6B + SMARCD3/SMARCD1/SMARCD2 + SMARCE1 --- the complex of SMARCB1 + SMARCC2/SMARCC1 + SMARCA4/SMARCA2
* the complex of SMARCB1 + SMARCC2/SMARCC1 + SMARCA4/SMARCA2 --- the complex of ARID2 + PBRM1 + SMARCE1 + BRD7 + ACTB group + ACTL6A/ACTL6B + SMARCD3/SMARCD1/SMARCD2 + PHF10/DPF3/DPF1

## Genes
* WNT2 (102505341): protein Wnt-2 [K00182]
* WNT2B (102517871): protein Wnt-2b isoform X1 [K00182]
* WNT3A (102513236): protein Wnt-3a [K00312]
* WNT3 (102513805): proto-oncogene Wnt-3 isoform X2 [K00312]
* NQO1 (102514377): NAD(P)H dehydrogenase [quinone] 1 isoform X1 [K00355; EC 1.6.5.2]
* WNT4 (102522577): protein Wnt-4 isoform X1 [K00408]
* WNT5A (102505627): LOW QUALITY PROTEIN: protein Wnt-5a [K00444]
* WNT5B (102515730): protein Wnt-5b [K00444]
* WNT6 (102511574): protein Wnt-6 isoform X1 [K00445]
* HMOX1 (102505023): heme oxygenase 1 [K00510; EC 1.14.14.18]
* WNT7A (102506800): protein Wnt-7a isoform X1 [K00572]
* WNT7B (102519277): protein Wnt-7b isoform X1 [K00572]
* WNT8B (102507167): protein Wnt-8b [K00714]
* WNT8A (102514705): protein Wnt-8a [K00714]
* 102504304: glutathione S-transferase theta-1 isoform X1 [K00799; EC 2.5.1.18]
* 102504562: glutathione S-transferase theta-3-like [K00799; EC 2.5.1.18]
* GSTM4 (102505780): LOW QUALITY PROTEIN: glutathione S-transferase Mu 4 [K00799; EC 2.5.1.18]
* 102506036: glutathione S-transferase Mu 1 [K00799; EC 2.5.1.18]
* MGST2 (102506605): LOW QUALITY PROTEIN: microsomal glutathione S-transferase 2 [K00799; EC 2.5.1.18]
* 102508758: glutathione S-transferase Mu 1 isoform X1 [K00799; EC 2.5.1.18]
* MGST1 (102512576): microsomal glutathione S-transferase 1 [K00799; EC 2.5.1.18]
* 102514464: glutathione S-transferase A1 isoform X2 [K00799; EC 2.5.1.18]
* 102514716: glutathione S-transferase A4 [K00799; EC 2.5.1.18]
* MGST3 (102516822): microsomal glutathione S-transferase 3 [K00799; EC 2.5.1.18]
* 102518805: glutathione S-transferase theta-4 isoform X1 [K00799; EC 2.5.1.18]
* GSTM3 (102519140): glutathione S-transferase Mu 3 [K00799; EC 2.5.1.18]
* 102519717: glutathione S-transferase-like [K00799; EC 2.5.1.18]
* 102519947: glutathione S-transferase A4 [K00799; EC 2.5.1.18]
* 102523245: glutathione S-transferase omega-1 [K00799; EC 2.5.1.18]
* 102523663: glutathione S-transferase omega-2 isoform X1 [K00799; EC 2.5.1.18]
* PIK3CD (102518643): LOW QUALITY PROTEIN: phosphatidylinositol 4,5-bisphosphate 3-kinase catalytic subunit delta isoform [K00922; EC 2.7.1.153]
* PIK3CB (102519994): phosphatidylinositol 4,5-bisphosphate 3-kinase catalytic subunit beta isoform [K00922; EC 2.7.1.153]
* PIK3CA (102523502): phosphatidylinositol 4,5-bisphosphate 3-kinase catalytic subunit alpha isoform [K00922; EC 2.7.1.153]
* WNT9A (102513485): protein Wnt-9a isoform X1 [K01064]
* WNT9B (102514532): protein Wnt-9b [K01064]
* PTEN (102515104): phosphatidylinositol 3,4,5-trisphosphate 3-phosphatase and dual-specificity protein phosphatase PTEN [K01110; EC 3.1.3.16, 3.1.3.48, 3.1.3.67]
* PLCG1 (102524452): 1-phosphatidylinositol 4,5-bisphosphate phosphodiesterase gamma-1 isoform X1 [K01116; EC 3.1.4.11]
* WNT10A (102511822): protein Wnt-10a [K01357]
* WNT10B (102514687): protein Wnt-10b [K01357]
* WNT11 (102508550): protein Wnt-11 isoform X1 [K01384]
* WNT16 (102505757): protein Wnt-16 [K01558]
* APC2 (102521446): LOW QUALITY PROTEIN: adenomatous polyposis coli protein 2 [K02085]
* APC (102522612): adenomatous polyposis coli protein isoform X1 [K02085]
* CDK4 (102522300): cyclin-dependent kinase 4 [K02089; EC 2.7.11.22]
* CDK6 (102520456): cyclin-dependent kinase 6 isoform X1 [K02091; EC 2.7.11.22]
* CTNNB1 (102508568): catenin beta-1 [K02105]
* AXIN1 (102508916): axin-1 isoform X1 [K02157]
* BAD (102523295): bcl2-associated agonist of cell death isoform X2 [K02158]
* 102512073: ferritin light chain isoform X1 [K02159]
* FZD2 (102513375): frizzled-2 isoform X2 [K02235]
* FZD3 (102507159): frizzled-3 [K02329]
* DVL1 (102504125): segment polarity protein dishevelled homolog DVL-1 isoform X1 [K02353]
* DVL3 (102508928): segment polarity protein dishevelled homolog DVL-3 isoform X1 [K02353]
* DVL2 (102516993): segment polarity protein dishevelled homolog DVL-2 isoform X1 [K02353]
* FZD4 (102517229): frizzled-4 [K02354]
* FZD5 (102511876): frizzled-5 [K02375]
* FZD8 (116661461): frizzled-8 [K02375]
* FZD6 (102510205): frizzled-6 [K02376]
* FZD1 (102515569): frizzled-1 [K02432]
* TCF7 (102519063): LOW QUALITY PROTEIN: transcription factor 7 [K02620]
* 102505690: phosphoinositide-3-kinase regulatory subunit alpha/beta/delta [K02649]
* PIK3R2 (102513205): phosphatidylinositol 3-kinase regulatory subunit beta isoform X1 [K02649]
* PIK3R1 (102520923): phosphatidylinositol 3-kinase regulatory subunit alpha isoform X2 [K02649]
* PRKCA (102507832): protein kinase C alpha type isoform X1 [K02677; EC 2.7.11.13]
* HRAS (102524334): GTPase HRas isoform X1 [K02833]
* FZD9 (102522470): frizzled-9 [K02842]
* FZD10 (102523163): frizzled-10 [K02842]
* LRP6 (102519762): low-density lipoprotein receptor-related protein 6 isoform X1 [K03068]
* LRP5 (102519822): low-density lipoprotein receptor-related protein 5 isoform X1 [K03068]
* FRAT1 (116667094): proto-oncogene FRAT1 [K03069]
* GSK3B (102504696): glycogen synthase kinase-3 beta isoform X1 [K03083; EC 2.7.11.26]
* FRAT2 (116667093): GSK-3-binding protein FRAT2 [K03096]
* SOS1 (102507247): son of sevenless homolog 1 isoform X1 [K03099]
* SOS2 (102517014): son of sevenless homolog 2 [K03099]
* WNT1 (102521780): proto-oncogene Wnt-1 [K03209]
* POLK (102507560): DNA polymerase kappa isoform X1 [K03511; EC 2.7.7.7]
* EGFR (102504272): LOW QUALITY PROTEIN: epidermal growth factor receptor [K04361; EC 2.7.10.1]
* GRB2 (102515306): growth factor receptor-bound protein 2 [K04364]
* BRAF (102524100): serine/threonine-protein kinase B-raf [K04365; EC 2.7.11.1]
* RAF1 (102517521): RAF proto-oncogene serine/threonine-protein kinase isoform X1 [K04366; EC 2.7.11.1]
* MAP2K1 (102515937): dual specificity mitogen-activated protein kinase kinase 1 [K04368; EC 2.7.12.2]
* MAP2K2 (102511209): dual specificity mitogen-activated protein kinase kinase 2 isoform X1 [K04369; EC 2.7.12.2]
* MAPK1 (102517586): mitogen-activated protein kinase 1 [K04371; EC 2.7.11.24]
* MAPK3 (102521659): mitogen-activated protein kinase 3 [K04371; EC 2.7.11.24]
* ELK1 (102507567): ETS domain-containing protein Elk-1 [K04375]
* MYC (102511086): myc proto-oncogene protein [K04377]
* AXIN2 (102508329): axin-2 isoform X2 [K04385]
* TGFBR2 (102509744): TGF-beta receptor type-2 isoform X1 [K04388; EC 2.7.11.30]
* GADD45A (102508482): LOW QUALITY PROTEIN: growth arrest and DNA damage-inducible protein GADD45 alpha [K04402]
* GADD45B (102516207): growth arrest and DNA damage-inducible protein GADD45 beta [K04402]
* GADD45G (116660720): growth arrest and DNA damage-inducible protein GADD45 gamma [K04402]
* TP53 (102524476): cellular tumor antigen p53 [K04451]
* AKT2 (102503460): RAC-beta serine/threonine-protein kinase isoform X1 [K04456; EC 2.7.11.1]
* AKT3 (102515350): RAC-gamma serine/threonine-protein kinase isoform X1 [K04456; EC 2.7.11.1]
* 102519101: RAC-gamma serine\/threonine-protein kinase-like [K04456; EC 2.7.11.1]
* AKT1 (106729149): LOW QUALITY PROTEIN: RAC-alpha serine/threonine-protein kinase [K04456; EC 2.7.11.1]
* TCF7L1 (102516787): transcription factor 7-like 1 [K04490]
* TCF7L2 (102510763): transcription factor 7-like 2 isoform X1 [K04491]
* LEF1 (102510619): lymphoid enhancer-binding factor 1 isoform X2 [K04492]
* SMAD2 (102508588): mothers against decapentaplegic homolog 2 isoform X1 [K04500]
* SMAD4 (102507868): mothers against decapentaplegic homolog 4 isoform X1 [K04501]
* CCND1 (102518309): G1/S-specific cyclin-D1 [K04503]
* BCL2L1 (102504996): bcl-2-like protein 1 isoform X2 [K04570]
* TGFBR1 (102522485): TGF-beta receptor type-1 isoform X1 [K04674; EC 2.7.11.30]
* RPS6KB1 (102511731): ribosomal protein S6 kinase beta-1 isoform X1 [K04688; EC 2.7.11.1]
* RPS6KB2 (102518322): LOW QUALITY PROTEIN: ribosomal protein S6 kinase beta-2 [K04688; EC 2.7.11.1]
* IGF1R (102524338): insulin-like growth factor 1 receptor isoform X1 [K05087; EC 2.7.10.1]
* 102504138: hepatocyte growth factor receptor isoform X3 [K05099; EC 2.7.10.1]
* HGF (102515749): hepatocyte growth factor isoform X2 [K05460]
* NFE2L2 (102507191): nuclear factor erythroid 2-related factor 2 isoform X2 [K05638]
* 102509393: actin, cytoplasmic 1 [K05692]
* ACTB (102514032): actin, cytoplasmic 1 [K05692]
* 102516333: LOW QUALITY PROTEIN: actin, clone 302 [K05692]
* ACTG1 (102519581): actin, cytoplasmic 2 [K05692]
* 116660822: actin, cytoplasmic 1-like isoform X1 [K05692]
* PLCG2 (102514470): 1-phosphatidylinositol 4,5-bisphosphate phosphodiesterase gamma-2 isoform X1 [K05859; EC 3.1.4.11]
* SHC1 (102524489): SHC-transforming protein 1 isoform X1 [K06279]
* RB1 (102516870): retinoblastoma-associated protein isoform X1 [K06618]
* E2F3 (102513737): transcription factor E2F3 isoform X1 [K06620]
* 102517211: cyclin-dependent kinase inhibitor 2A [K06621]
* CDKN1A (102509404): cyclin-dependent kinase inhibitor 1 isoform X2 [K06625]
* MTOR (102510836): serine/threonine-protein kinase mTOR isoform X1 [K07203; EC 2.7.11.1]
* KRAS (102516372): GTPase KRas isoform X1 [K07827]
* NRAS (102509562): GTPase NRas [K07828]
* TGFA (102506694): protransforming growth factor alpha [K08774]
* ARAF (102506774): serine/threonine-protein kinase A-Raf isoform X1 [K08845; EC 2.7.11.1]
* CSNK1A1 (102511594): casein kinase I isoform X1 [K08957; EC 2.7.11.1]
* 106730358: casein kinase I-like [K08957; EC 2.7.11.1]
* 116666301: casein kinase I-like [K08957; EC 2.7.11.1]
* E2F2 (102515523): transcription factor E2F2 [K09389]
* GAB1 (102512457): GRB2-associated-binding protein 1 isoform X1 [K09593]
* DDB2 (102523860): DNA damage-binding protein 2 isoform X4 [K10140]
* KEAP1 (102508840): kelch-like ECH-associated protein 1 [K10456]
* TERT (102510014): telomerase reverse transcriptase isoform X1 [K11126; EC 2.7.7.49]
* ACTL6A (102522231): actin-like protein 6A [K11340]
* SMARCA4 (102506551): transcription activator BRG1 isoform X1 [K11647; EC 5.6.2.-]
* SMARCA2 (102513349): probable global transcription activator SNF2L2 isoform X1 [K11647; EC 5.6.2.-]
* SMARCB1 (102503808): SWI/SNF-related matrix-associated actin-dependent regulator of chromatin subfamily B member 1 isoform X1 [K11648]
* SMARCC2 (102508507): SWI/SNF complex subunit SMARCC2 isoform X1 [K11649]
* SMARCC1 (102510474): SWI/SNF complex subunit SMARCC1 isoform X1 [K11649]
* SMARCD3 (102505150): SWI/SNF-related matrix-associated actin-dependent regulator of chromatin subfamily D member 3 isoform X1 [K11650]
* SMARCD1 (102506522): SWI/SNF-related matrix-associated actin-dependent regulator of chromatin subfamily D member 1 [K11650]
* SMARCD2 (102517674): SWI/SNF-related matrix-associated actin-dependent regulator of chromatin subfamily D member 2 isoform X1 [K11650]
* SMARCE1 (102504949): SWI/SNF-related matrix-associated actin-dependent regulator of chromatin subfamily E member 1 isoform X1 [K11651]
* ACTL6B (102511018): actin-like protein 6B [K11652]
* ARID1B (102503976): AT-rich interactive domain-containing protein 1B isoform X1 [K11653]
* ARID1A (102517401): AT-rich interactive domain-containing protein 1A isoform X1 [K11653]
* BRD7 (102503670): bromodomain-containing protein 7 [K11723]
* PBRM1 (102514584): protein polybromo-1 isoform X1 [K11757]
* ARID2 (102520788): AT-rich interactive domain-containing protein 2 [K11765]
* TGFB1 (102509937): transforming growth factor beta-1 proprotein isoform X1 [K13375]
* TGFB2 (102505811): transforming growth factor beta-2 proprotein isoform X1 [K13376]
* TGFB3 (102517948): transforming growth factor beta-3 proprotein [K13377]
* IGF2 (102515540): insulin-like growth factor II isoform X1 [K13769]
* BAK1 (102513729): bcl-2 homologous antagonist/killer isoform X1 [K14021]
* SHC2 (102506382): SHC-transforming protein 2 isoform X1 [K17447]
* SHC3 (102508169): SHC-transforming protein 3 [K17448]
* SHC4 (102517753): SHC-transforming protein 4 [K17449]
* E2F1 (102517851): transcription factor E2F1 [K17454]
* PRKCB (102511859): protein kinase C beta type isoform X1 [K19662; EC 2.7.11.13]
* PRKCG (102513516): protein kinase C gamma type [K19663; EC 2.7.11.13]
* TXNRD3 (102510414): thioredoxin reductase 3 isoform X1 [K22182; EC 1.8.1.9]
* TXNRD1 (102518987): thioredoxin reductase 1, cytoplasmic [K22182; EC 1.8.1.9]
* TXNRD2 (102522497): thioredoxin reductase 2, mitochondrial isoform X1 [K22182; EC 1.8.1.9]
* PHF10 (102512688): BRG1-associated factor 45A [K22197]
* DPF3 (102509259): zinc finger protein neuro-d4/cer-d4 [K22198]
* DPF1 (102514629): zinc finger protein neuro-d4/cer-d4 [K22198]
* SMAD3 (102523073): mothers against decapentaplegic homolog 3 isoform X1 [K23605]
* GSTP1 (102521850): glutathione S-transferase P isoform X2 [K23790; EC 2.5.1.18]
* 102522092: glutathione S-transferase P [K23790; EC 2.5.1.18]

Name of this pathway: Hepatocellular carcinoma - Camelus ferus (Wild Bactrian camel)
KEGG pathway cfr05225
Class: Human Diseases > Cancer: specific types

Hepatocellular carcinoma (HCC) is a major type of primary liver cancer and one of the rare human neoplasms etiologically linked to viral factors. It has been shown that, after HBV/HCV infection and alcohol or aflatoxin B1 exposure, genetic and epigenetic changes occur. The recurrent mutated genes were found to be highly enriched in multiple key driver signaling processes, including telomere maintenance, TP53, cell cycle regulation, the Wnt/beta-catenin pathway (CTNNB1 and AXIN1), the phosphatidylinositol-3 kinase (PI3K)/AKT/mammalian target of rapamycin (mTOR) pathway. Recent studies using whole-exome sequencing have revealed recurrent mutations in new driver genes involved in the chromatin remodelling (ARID1A and ARID2) and the oxidative stress (NFE2L2) pathways.
